L-homocysteine biosynthesis in Anaerobacillus arseniciselenatis

Class: Amino-acid biosynthesis. Proteins placed by automatic annotation (unreviewed entries).

Sub-pathway: L-homocysteine from S-adenosyl-L-homocysteine
Step 1 of 1: adenosylhomocysteinase (EC 3.13.2.1). Genes: ahcY (BKP35_18490, A0A1S2L5T5)
  S-adenosyl-L-homocysteine + H2O = L-homocysteine + adenosine [RHEA:21708]
